Organism: Rattus norvegicus. Proteins placed by automatic annotation (unreviewed entries).

Sub-pathway: protein N(6)-(lipoyl)lysine from lipoate
Step 2 of 2: lipoyl amidotransferase (EC 2.3.1.200). Genes: Lipt1 (D3Z7Z4)
  N(6)-[(R)-lipoyl]-L-lysyl-[glycine-cleavage complex H protein] + L-lysyl-[lipoyl-carrier protein] = L-lysyl-[glycine-cleavage complex H protein] + N(6)-[(R)-lipoyl]-L-lysyl-[lipoyl-carrier protein] [RHEA:16413]
  (R)-lipoyl-5'-AMP + L-lysyl-[lipoyl-carrier protein] = N(6)-[(R)-lipoyl]-L-lysyl-[lipoyl-carrier protein] + AMP + 2 H(+) [RHEA:20473]

Not placed at a step:
Other members. Genes: Lipt1 (A0A8I6AHD8)

Pathway: protein lipoylation via exogenous pathway (protein modification) in Rattus norvegicus.
